A KEGG organism pathway
Organism: Trachymyrmex septentrionalis (Eukaryotes > Animals > Insects > Hymenoptera)
Projected from a reference pathway through KEGG orthologs, so not all of it need apply to this organism.
Only part of this genome's gene assignments is listed here.

Genes:
Fen1 (108750337): flap endonuclease-1 [K04799; EC 3.1.-.-]
DNAlig4 (108746596): DNA ligase 4 [K10777; EC 6.5.1.1]
mre11 (108756714): double-strand break repair protein MRE11 [K10865]
rad50 (108756915): DNA repair protein RAD50 [K10866; EC 3.6.-.-]
108750474: ATP-dependent DNA helicase 2 subunit 1 [K10884]
108747646: DNA-repair protein XRCC4 [K10886]
108749602: non-homologous end-joining factor 1 [K10980]

The pathway described above: Non-homologous end-joining - Trachymyrmex septentrionalis
KEGG pathway tsep03450
Class: Genetic Information Processing > Replication and repair
